Organism: Capsicum annuum
Source: MapMan bin assignment (PLAZA 5.0)

Genes assigned to this bin (2):
- CAN.G1481.12
- CAN.G486.13

MapMan bin: Lipid metabolism > lipid degradation > fatty acid degradation > glyoxylate cycle > citrate synthase
Identifier: 5.7.3.6.1
Parent bin: Lipid metabolism > lipid degradation > fatty acid degradation > glyoxylate cycle
